KBase model GCF_000316605.1: Pyruvate metabolism
Organism: [Leptolyngbya] sp. PCC 7376
8 reactions and 9 genes.
The model file names no subsystems; reactions are grouped by the subsystem or pathway that their identifiers have in BiGG, VMH, KEGG or MetaCyc, so a group may be only a fragment of its pathway.

- Phosphate + Oxaloacetate + H+ ⇌ H2O + CO2 + Phosphoenolpyruvate in the cytosol. phosphate:oxaloacetate carboxy-lyase (adding phosphate;phosphoenolpyruvate-forming) (EC 4.1.1.31), encoded by LEPTO7376_RS16165. KEGG R00345.
- 2 Cytochrome c3+ + L-Lactate ⇌ Pyruvate + 2 H+ + 2 Cytochrome c2+ in the cytosol. (S)-Lactate:ferricytochrome-c 2-oxidoreductase (EC 1.1.2.3), encoded by LEPTO7376_RS13420. KEGG R00196.
- H2O + ATP + Pyruvate → Phosphate + AMP + Phosphoenolpyruvate + 3 H+ in the cytosol. ATP:pyruvate,water phosphotransferase (EC 2.7.9.2), encoded by LEPTO7376_RS11410. KEGG R00199.
- Acetyl-CoA + Formate ⇌ CoA + Pyruvate in the cytosol. Acetyl-CoA:formate C-acetyltransferase (EC 2.3.1.54), encoded by LEPTO7376_RS01815 or LEPTO7376_RS01820. KEGG R00212.
- H2O + Acetylphosphate → Phosphate + Acetate + H+ in the cytosol. Acetyl phosphate phosphohydrolase (EC 3.6.1.7), encoded by LEPTO7376_RS07535. KEGG R00317.
- NADP + L-Malate → NADPH + CO2 + Pyruvate in the cytosol. (S)-Malate:NADP+ oxidoreductase(oxaloacetate-decarboxylating) (EC 1.1.1.40), encoded by LEPTO7376_RS02420. KEGG R00216.
- H2O + (R)-S-Lactoylglutathione → GSH + H+ + D-Lactate in the cytosol. (R)-S-Lactoylglutathione hydrolase (EC 3.1.2.6), encoded by LEPTO7376_RS16960. KEGG R01736.
- (R)-S-Lactoylglutathione ⇌ GSH + 2-Oxopropanal in the cytosol. (R)-S-Lactoylglutathione methylglyoxal-lyase (isomerizing) (EC 4.4.1.5), encoded by LEPTO7376_RS16850. KEGG R02530.